L-proline biosynthesis in Anopheles melas

Class: Amino-acid biosynthesis. Proteins placed by automatic annotation (unreviewed entries).

Sub-pathway: L-glutamate 5-semialdehyde from L-glutamate
Step 2 of 2: glutamate-5-semialdehyde dehydrogenase (EC 1.2.1.41); glutamate 5-kinase (EC 2.7.2.11). Genes: AMEC003393 (A0A182TJE6)
  L-glutamate 5-semialdehyde + phosphate + NADP(+) = L-glutamyl 5-phosphate + NADPH + H(+) [RHEA:19541]
  L-glutamate + ATP = L-glutamyl 5-phosphate + ADP [RHEA:14877]

Sub-pathway: L-proline from L-glutamate 5-semialdehyde
Step 1 of 1: pyrroline-5-carboxylate reductase (EC 1.5.1.2). Genes: AMEC011705 (A0A182U0J2), AMEC012383 (A0A182U1W0)
  L-proline + NAD(+) = (S)-1-pyrroline-5-carboxylate + NADH + 2 H(+) [RHEA:14105]
  L-proline + NADP(+) = (S)-1-pyrroline-5-carboxylate + NADPH + 2 H(+) [RHEA:14109]
